AMP biosynthesis via salvage pathway in Legionella feeleii

Class: Purine metabolism. Proteins placed by automatic annotation (unreviewed entries).

Sub-pathway: AMP from ADP
Step 1 of 1: adenylate kinase (EC 2.7.4.3). Genes: adk (Lfee_2995, A0A0W0TIB5)
  AMP + ATP = 2 ADP [RHEA:12973]
